Protein lipoylation via endogenous pathway in Kiloniella spongiae

Class: Protein modification. Proteins placed by automatic annotation (unreviewed entries).

Sub-pathway: protein N(6)-(lipoyl)lysine from octanoyl-[acyl-carrier-protein]
Step 1 of 2: lipoyl(octanoyl) transferase (EC 2.3.1.181). Genes: lipB (WH96_16045, A0A0H2MC02)
  octanoyl-[ACP] + L-lysyl-[protein] = N(6)-octanoyl-L-lysyl-[protein] + holo-[ACP] + H(+) [RHEA:17665]
Step 2 of 2: lipoyl synthase (EC 2.8.1.8). Genes: lipA (WH96_06815, A0A0H2MXU7)
  [[Fe-S] cluster scaffold protein carrying a second [4Fe-4S](2+) cluster] + N(6)-octanoyl-L-lysyl-[protein] + 2 oxidized [2Fe-2S]-[ferredoxin] + 2 S-adenosyl-L-methionine + 4 H(+) = [[Fe-S] cluster scaffold protein] + N(6)-[(R)-dihydrolipoyl]-L-lysyl-[protein] + 4 Fe(3+) + 2 hydrogen sulfide + 2 5'-deoxyadenosine + 2 L-methionine + 2 reduced [2Fe-2S]-[ferredoxin] [RHEA:16585]
